Pathway: Arginine and proline metabolism - Acetobacter oryzoeni
KEGG pathway aoy00330
Organism: Acetobacter oryzoeni (Prokaryotes > Bacteria > Alphaproteobacteria > Acetobacter)
Projected from a reference pathway through KEGG orthologs, so not all of it need apply to this organism.
Class: Metabolism > Amino acid metabolism

[Proline biosynthesis, glutamate => proline (module M00015, complete in this genome)]
(1) L-Glutamate => L-Glutamyl 5-phosphate. ATP + L-Glutamate <=> ADP + L-Glutamyl 5-phosphate (R00239, EC 2.7.2.11). Catalysed by glutamate 5-kinase: EOV40_008765.
(2) L-Glutamyl 5-phosphate => L-Glutamate 5-semialdehyde. L-Glutamate 5-semialdehyde + Orthophosphate + NADP+ <=> L-Glutamyl 5-phosphate + NADPH + H+ (R03313, EC 1.2.1.41). Catalysed by glutamate-5-semialdehyde dehydrogenase: EOV40_001885.
(3) L-Glutamate 5-semialdehyde <=> (S)-1-Pyrroline-5-carboxylate. L-Glutamate 5-semialdehyde <=> (S)-1-Pyrroline-5-carboxylate + H2O (R03314). Non-enzymatic.
(4) (S)-1-Pyrroline-5-carboxylate <=> L-Proline. L-Proline + NADP+ <=> (S)-1-Pyrroline-5-carboxylate + NADPH + H+ (R01251, EC 1.5.1.2). Catalysed by pyrroline-5-carboxylate reductase: EOV40_012785.

[Proline degradation, proline => glutamate (module M00970, complete in this genome)]
(1) L-Proline => (S)-1-Pyrroline-5-carboxylate. L-Proline + Quinone <=> (S)-1-Pyrroline-5-carboxylate + Hydroquinone (R01253, EC 1.5.5.2). Catalysed by RHH-type transcriptional regulator, proline utilization regulon repressor / proline dehydrogenase / delta 1-pyrroline-5-carboxylate dehydrogenase: putA (EOV40_003285).
(2) (S)-1-Pyrroline-5-carboxylate <=> L-Glutamate 5-semialdehyde. L-Glutamate 5-semialdehyde <=> (S)-1-Pyrroline-5-carboxylate + H2O (R03314). Non-enzymatic.
(3) L-Glutamate 5-semialdehyde => L-Glutamate. L-Glutamate 5-semialdehyde + NADP+ + H2O <=> L-Glutamate + NADPH + H+ (R13148, EC 1.2.1.88). Catalysed by RHH-type transcriptional regulator, proline utilization regulon repressor / proline dehydrogenase / delta 1-pyrroline-5-carboxylate dehydrogenase: putA.

[Polyamine biosynthesis, arginine => agmatine => putrescine => spermidine (module M00133, partly present)]
(1) L-Arginine => Agmatine. Reaction R00566. No gene is listed for this step.
(2) Agmatine => Putrescine. Reaction R01157. No gene is listed for this step.
(3) New starting compound: S-Adenosyl-L-methionine => S-Adenosylmethioninamine. S-Adenosyl-L-methionine + H+ <=> S-Adenosylmethioninamine + CO2 (R00178, EC 4.1.1.50). Catalysed by S-adenosylmethionine decarboxylase: speD (EOV40_011770).
(4) S-Adenosylmethioninamine + Putrescine => Spermidine. S-Adenosylmethioninamine + Putrescine <=> 5'-Methylthioadenosine + Spermidine (R01920, EC 2.5.1.16). Catalysed by spermidine synthase: speE (EOV40_011765).

[GABA biosynthesis, eukaryotes, putrescine => GABA (module M00135, partly present)]
(1) Putrescine => N-Acetylputrescine. Reaction R01156. No gene is listed for this step.
(2) N-Acetylputrescine => N4-Acetylaminobutanal. N-Acetylputrescine + H2O + Oxygen <=> N4-Acetylaminobutanal + Ammonia + Hydrogen peroxide (R04025, EC 1.4.3.4). Catalysed by monoamine oxidase: EOV40_006280, EOV40_010980.
(3) N4-Acetylaminobutanal => 4-Acetamidobutanoate. N4-Acetylaminobutanal + NAD+ + H2O <=> 4-Acetamidobutanoate + NADH + H+ (R05050, EC 1.2.1.3). Catalysed by aldehyde dehydrogenase (NAD+): EOV40_009405.
(4) 4-Acetamidobutanoate => 4-Aminobutanoate. Reaction R01987. No gene is listed for this step.

[Further reactions]
  gamma-Glutamyl-gamma-aminobutyraldehyde => 4-(L-gamma-Glutamylamino)butanoate. gamma-Glutamyl-gamma-aminobutyraldehyde + NAD+ + H2O <=> 4-(L-gamma-Glutamylamino)butanoate + NADH + H+ (R07417, EC 1.2.1.99). Catalysed by 4-(gamma-glutamylamino)butanal dehydrogenase: EOV40_013955.
  gamma-Glutamyl-gamma-aminobutyraldehyde => 4-(L-gamma-Glutamylamino)butanoate. gamma-Glutamyl-gamma-aminobutyraldehyde + NADP+ + H2O <=> 4-(L-gamma-Glutamylamino)butanoate + NADPH + H+ (R07418, EC 1.2.1.99). Catalysed by 4-(gamma-glutamylamino)butanal dehydrogenase: EOV40_013955.
  (S)-1-Pyrroline-5-carboxylate <=> L-Proline. L-Proline + NAD+ <=> (S)-1-Pyrroline-5-carboxylate + NADH + H+ (R01248, EC 1.5.1.2). Catalysed by pyrroline-5-carboxylate reductase: EOV40_012785.
  L-Ornithine => Putrescine. L-Ornithine <=> Putrescine + CO2 (R00670, EC 4.1.1.17). Catalysed by ornithine decarboxylase: EOV40_012215.
  4-Aminobutyraldehyde => 4-Aminobutanoate. 4-Aminobutyraldehyde + NADP+ + H2O <=> 4-Aminobutanoate + NADPH + H+ (R01986, EC 1.2.1.3). Catalysed by aldehyde dehydrogenase (NAD+): EOV40_009405.
  4-Aminobutyraldehyde => 4-Aminobutanoate. 4-Aminobutyraldehyde + NAD+ + H2O <=> 4-Aminobutanoate + NADH + H+ (R02549, EC 1.2.1.3). Catalysed by aldehyde dehydrogenase (NAD+): EOV40_009405.
  Creatinine <=> Creatine. Creatinine + H2O <=> Creatine (R01884, EC 3.5.2.10). Catalysed by creatinine amidohydrolase: EOV40_000280.
  L-Glutamate 5-semialdehyde => L-Glutamate. L-Glutamate 5-semialdehyde + NAD+ + H2O <=> L-Glutamate + NADH + H+ (R00245, EC 1.2.1.88). Catalysed by RHH-type transcriptional regulator, proline utilization regulon repressor / proline dehydrogenase / delta 1-pyrroline-5-carboxylate dehydrogenase: putA.
  (S)-1-Pyrroline-5-carboxylate => L-Glutamate. (S)-1-Pyrroline-5-carboxylate + NAD+ + 2 H2O <=> L-Glutamate + NADH + H+ (R00707, EC 1.2.1.88). Catalysed by RHH-type transcriptional regulator, proline utilization regulon repressor / proline dehydrogenase / delta 1-pyrroline-5-carboxylate dehydrogenase: putA.
  L-1-Pyrroline-3-hydroxy-5-carboxylate => Hydroxyproline. Hydroxyproline + NAD+ <=> L-1-Pyrroline-3-hydroxy-5-carboxylate + NADH + H+ (R03291, EC 1.5.1.2). Catalysed by pyrroline-5-carboxylate reductase: EOV40_012785.
  L-1-Pyrroline-3-hydroxy-5-carboxylate => Hydroxyproline. Hydroxyproline + NADP+ <=> L-1-Pyrroline-3-hydroxy-5-carboxylate + NADPH + H+ (R03293, EC 1.5.1.2). Catalysed by pyrroline-5-carboxylate reductase: EOV40_012785.
  L-4-Hydroxyglutamate semialdehyde => L-erythro-4-Hydroxyglutamate. L-erythro-4-Hydroxyglutamate + NADH + H+ <=> L-4-Hydroxyglutamate semialdehyde + NAD+ + H2O (R05051, EC 1.2.1.88). Catalysed by RHH-type transcriptional regulator, proline utilization regulon repressor / proline dehydrogenase / delta 1-pyrroline-5-carboxylate dehydrogenase: putA.
  L-erythro-4-Hydroxyglutamate => (4R)-4-Hydroxy-2-oxoglutarate. L-erythro-4-Hydroxyglutamate + 2-Oxoglutarate <=> (4R)-4-Hydroxy-2-oxoglutarate + L-Glutamate (R05052, EC 2.6.1.1). Catalysed by aspartate aminotransferase: EOV40_009125, EOV40_009130, EOV40_009570.
  L-1-Pyrroline-3-hydroxy-5-carboxylate => L-erythro-4-Hydroxyglutamate. L-1-Pyrroline-3-hydroxy-5-carboxylate + NAD+ + 2 H2O <=> L-erythro-4-Hydroxyglutamate + NADH + H+ (R04444, EC 1.2.1.88). Catalysed by RHH-type transcriptional regulator, proline utilization regulon repressor / proline dehydrogenase / delta 1-pyrroline-5-carboxylate dehydrogenase: putA.
  L-1-Pyrroline-3-hydroxy-5-carboxylate => L-erythro-4-Hydroxyglutamate. L-1-Pyrroline-3-hydroxy-5-carboxylate + NADP+ + 2 H2O <=> L-erythro-4-Hydroxyglutamate + NADPH + H+ (R04445, EC 1.2.1.88). Catalysed by RHH-type transcriptional regulator, proline utilization regulon repressor / proline dehydrogenase / delta 1-pyrroline-5-carboxylate dehydrogenase: putA.
  1-Pyrroline-2-carboxylate => L-Proline. L-Proline + NAD+ <=> 1-Pyrroline-2-carboxylate + NADH + H+ (R01246, EC 1.5.1.1). Catalysed by 1-piperideine-2-carboxylate/1-pyrroline-2-carboxylate reductase [NAD(P)H]: EOV40_003815.
  1-Pyrroline-2-carboxylate => L-Proline. L-Proline + NADP+ <=> 1-Pyrroline-2-carboxylate + NADPH + H+ (R01249, EC 1.5.1.1). Catalysed by 1-piperideine-2-carboxylate/1-pyrroline-2-carboxylate reductase [NAD(P)H]: EOV40_003815.
  Peptide => L-Proline. Peptide + H2O <=> L-Proline + Peptide (R00135, EC 3.4.11.5). Catalysed by proline iminopeptidase: pip (EOV40_008515).

[Modules complete in this genome]
  Proline biosynthesis, glutamate => proline (M00015)
  Proline degradation, proline => glutamate (M00970)
